Organism: Aeromonas cavernicola. Proteins placed by automatic annotation (unreviewed entries).

Other members. Genes: CUC53_04390 (A0A2H9U7I8)

Pathway: purine nucleoside salvage (purine metabolism) in Aeromonas cavernicola.
